Cationic antimicrobial peptide (CAMP) resistance - Microbacterium testaceum
KEGG pathway mts01503
Organism: Microbacterium testaceum (Prokaryotes > Bacteria > Actinomycetota > Microbacterium)
The steps and any description are KEGG's general ones. This genome's genes are matched to them by orthology.
Class: Human Diseases > Drug resistance: antimicrobial

## Genes
  MTES_1498: peptidyl-prolyl cis-trans isomerase (rotamase) - cyclophilin family [K03767; EC 5.2.1.8]
  MTES_1296: uncharacterized conserved protein [K14205; EC 2.3.2.3]
  MTES_1478: uncharacterized conserved protein [K14205; EC 2.3.2.3]
